# Ubiquinone and other terpenoid-quinone biosynthesis - Mangrovibacter phragmitis
KEGG pathway mphg00130
Organism: Mangrovibacter phragmitis (Prokaryotes > Bacteria > Enterobacteria > Mangrovibacter)
Genes are placed on KEGG's reference pathway by orthology. The organism may not use every step.
Class: Metabolism > Metabolism of cofactors and vitamins

Menaquinone biosynthesis, chorismate (+ polyprenyl-PP) => menaquinol (module M00116, complete in this genome)
Step 1: Chorismate <=> Isochorismate (R01717, EC 5.4.4.2). Catalysed by isochorismate synthase: MPHASIOC01_003275; menaquinone-specific isochorismate synthase: menF (MPHASIOC01_002596).
Step 2: Isochorismate => 2-Succinyl-5-enolpyruvyl-6-hydroxy-3-cyclohexene-1-carboxylate. Isochorismate + 2-Oxoglutarate <=> 2-Succinyl-5-enolpyruvyl-6-hydroxy-3-cyclohexene-1-carboxylate + CO2 (R08165, EC 2.2.1.9). Catalysed by 2-succinyl-5-enolpyruvyl-6-hydroxy-3-cyclohexene-1-carboxylate synthase: menD (MPHASIOC01_002595).
Step 3: 2-Succinyl-5-enolpyruvyl-6-hydroxy-3-cyclohexene-1-carboxylate => (1R,6R)-6-Hydroxy-2-succinylcyclohexa-2,4-diene-1-carboxylate. 2-Succinyl-5-enolpyruvyl-6-hydroxy-3-cyclohexene-1-carboxylate <=> (1R,6R)-6-Hydroxy-2-succinylcyclohexa-2,4-diene-1-carboxylate + Pyruvate (R08166, EC 4.2.99.20). Catalysed by 2-succinyl-6-hydroxy-2,4-cyclohexadiene-1-carboxylate synthase: menH (MPHASIOC01_002594).
Step 4: (1R,6R)-6-Hydroxy-2-succinylcyclohexa-2,4-diene-1-carboxylate => 2-Succinylbenzoate. 2-Succinylbenzoate + H2O <=> (1R,6R)-6-Hydroxy-2-succinylcyclohexa-2,4-diene-1-carboxylate (R04031, EC 4.2.1.113). Catalysed by o-succinylbenzoate synthase: menC (MPHASIOC01_002592).
Step 5: 2-Succinylbenzoate => 2-Succinylbenzoyl-CoA. ATP + 2-Succinylbenzoate + CoA <=> AMP + Diphosphate + 2-Succinylbenzoyl-CoA (R04030, EC 6.2.1.26). Catalysed by o-succinylbenzoate---CoA ligase: menE (MPHASIOC01_002591).
Step 6: 2-Succinylbenzoyl-CoA <=> 1,4-Dihydroxy-2-naphthoyl-CoA. 2-Succinylbenzoyl-CoA <=> 1,4-Dihydroxy-2-naphthoyl-CoA + H2O (R07263, EC 4.1.3.36). Catalysed by naphthoate synthase: menB (MPHASIOC01_002593).
Step 7: 1,4-Dihydroxy-2-naphthoyl-CoA => 1,4-Dihydroxy-2-naphthoate. 1,4-Dihydroxy-2-naphthoyl-CoA + H2O <=> 1,4-Dihydroxy-2-naphthoate + CoA (R07262, EC 3.1.2.28). Catalysed by 1,4-dihydroxy-2-naphthoyl-CoA hydrolase: menI (MPHASIOC01_001066).
Step 8: 1,4-Dihydroxy-2-naphthoate + all-trans-Polyprenyl diphosphate => Demethylmenaquinol. all-trans-Polyprenyl diphosphate + 1,4-Dihydroxy-2-naphthoate <=> Demethylmenaquinol + Diphosphate + CO2 (R10757, EC 2.5.1.74). Catalysed by 1,4-dihydroxy-2-naphthoate polyprenyltransferase: menA (MPHASIOC01_005309).
Step 9: Demethylmenaquinol => Menaquinol. Demethylmenaquinol + S-Adenosyl-L-methionine <=> Menaquinol + S-Adenosyl-L-homocysteine (R09736, EC 2.1.1.163). Catalysed by demethylmenaquinone methyltransferase / 2-methoxy-6-polyprenyl-1,4-benzoquinol methylase: ubiE (MPHASIOC01_005214).

Ubiquinone biosynthesis, prokaryotes, chorismate (+ polyprenyl-PP) => ubiquinol (module M00117, complete in this genome)
Step 1: Chorismate <=> 4-Hydroxybenzoate. 4-Hydroxybenzoate + Pyruvate <=> Chorismate (R01302, EC 4.1.3.40). Catalysed by chorismate lyase: ubiC (MPHASIOC01_005123).
Step 2: 4-Hydroxybenzoate + all-trans-Polyprenyl diphosphate => 4-Hydroxy-3-polyprenylbenzoate. all-trans-Polyprenyl diphosphate + 4-Hydroxybenzoate <=> 4-Hydroxy-3-polyprenylbenzoate + Diphosphate (R05000, EC 2.5.1.39). Catalysed by 4-hydroxybenzoate polyprenyltransferase: ubiA (MPHASIOC01_005122).
Step 3: 4-Hydroxy-3-polyprenylbenzoate => 2-Polyprenylphenol. 2-Polyprenylphenol + CO2 <=> 4-Hydroxy-3-polyprenylbenzoate (R04985, EC 4.1.1.98). Catalysed by 4-hydroxy-3-polyprenylbenzoate decarboxylase: ubiD (MPHASIOC01_005206); flavin prenyltransferase: MPHASIOC01_005425.
Step 4: 2-Polyprenylphenol => 2-Polyprenyl-6-hydroxyphenol. 2-Polyprenylphenol + NADPH + H+ + Oxygen <=> 2-Polyprenyl-6-hydroxyphenol + NADP+ + H2O (R08768, EC 1.14.13.240). Catalysed by 2-polyprenylphenol 6-hydroxylase: ubiI (MPHASIOC01_003314).
Step 5: 2-Polyprenyl-6-hydroxyphenol => 2-Polyprenyl-6-methoxyphenol. 2-Polyprenyl-6-hydroxyphenol + S-Adenosyl-L-methionine <=> 2-Polyprenyl-6-methoxyphenol + S-Adenosyl-L-homocysteine (R08769, EC 2.1.1.222). Catalysed by 2-polyprenyl-6-hydroxyphenyl methylase / 3-demethylubiquinone-9 3-methyltransferase: ubiG (MPHASIOC01_002585).
Step 6: 2-Polyprenyl-6-methoxyphenol => 2-Methoxy-6-all-trans-polyprenyl-1,4-benzoquinol. 2-Polyprenyl-6-methoxyphenol + Oxygen <=> 2-Methoxy-6-all-trans-polyprenyl-1,4-benzoquinol + H2O (R12658, EC 1.14.13.-). Catalysed by 2-octaprenyl-6-methoxyphenol hydroxylase: ubiH (MPHASIOC01_003315).
Step 7: 2-Methoxy-6-all-trans-polyprenyl-1,4-benzoquinol => 5-Methoxy-2-methyl-3-(all-trans-polyprenyl)benzene-1,4-diol. S-Adenosyl-L-methionine + 2-Methoxy-6-all-trans-polyprenyl-1,4-benzoquinol <=> S-Adenosyl-L-homocysteine + 5-Methoxy-2-methyl-3-(all-trans-polyprenyl)benzene-1,4-diol (R09737, EC 2.1.1.201). Catalysed by demethylmenaquinone methyltransferase / 2-methoxy-6-polyprenyl-1,4-benzoquinol methylase: ubiE.
Step 8: 5-Methoxy-2-methyl-3-(all-trans-polyprenyl)benzene-1,4-diol => 3-Demethylubiquinol. 5-Methoxy-2-methyl-3-(all-trans-polyprenyl)benzene-1,4-diol + Reduced acceptor + Oxygen <=> 3-Demethylubiquinol + Acceptor + H2O (R12067, EC 1.14.99.60). Catalysed by 3-demethoxyubiquinol 3-hydroxylase: ubiF (MPHASIOC01_003924).
Step 9: 3-Demethylubiquinol => Ubiquinol. S-Adenosyl-L-methionine + 3-Demethylubiquinol <=> S-Adenosyl-L-homocysteine + Ubiquinol (R12657, EC 2.1.1.64). Catalysed by 2-polyprenyl-6-hydroxyphenyl methylase / 3-demethylubiquinone-9 3-methyltransferase: ubiG.

Ubiquinone biosynthesis, O2-independent, prokaryotes, chorismate (+ polyprenyl-PP) => ubiquinol (module M00989, complete in this genome)
Step 1: Chorismate <=> 4-Hydroxybenzoate. Reaction R01302 (ubiC), as in step 1 of module M00117.
Step 2: 4-Hydroxybenzoate + all-trans-Polyprenyl diphosphate => 4-Hydroxy-3-polyprenylbenzoate. Reaction R05000 (ubiA), as in step 2 of module M00117.
Step 3: 4-Hydroxy-3-polyprenylbenzoate => 2-Polyprenylphenol. Reaction R04985 (ubiD, MPHASIOC01_005425), as in step 3 of module M00117.
Step 4: 2-Polyprenylphenol => 2-Polyprenyl-6-hydroxyphenol. 2-Polyprenylphenol + Prephenate + Acceptor <=> 2-Polyprenyl-6-hydroxyphenol + Phenylpyruvate + CO2 + Reduced acceptor (R13439, EC 1.97.1.15). Catalysed by 2-(all-trans-polyprenyl)phenol 6-hydroxylase (prephenate) UbiU: MPHASIOC01_003659; 2-(all-trans-polyprenyl)phenol 6-hydroxylase (prephenate) UbiV: MPHASIOC01_003660.
Step 5: 2-Polyprenyl-6-hydroxyphenol => 2-Polyprenyl-6-methoxyphenol. Reaction R08769 (ubiG), as in step 5 of module M00117.
Step 6: 2-Polyprenyl-6-methoxyphenol => 2-Methoxy-6-all-trans-polyprenyl-1,4-benzoquinol. 2-Polyprenyl-6-methoxyphenol + Prephenate + Acceptor <=> 2-Methoxy-6-all-trans-polyprenyl-1,4-benzoquinol + Phenylpyruvate + CO2 + Reduced acceptor (R13440, EC 1.97.1.15). Catalysed by 2-(all-trans-polyprenyl)phenol 6-hydroxylase (prephenate) UbiU: MPHASIOC01_003659; 2-(all-trans-polyprenyl)phenol 6-hydroxylase (prephenate) UbiV: MPHASIOC01_003660.
Step 7: 2-Methoxy-6-all-trans-polyprenyl-1,4-benzoquinol => 5-Methoxy-2-methyl-3-(all-trans-polyprenyl)benzene-1,4-diol. Reaction R09737 (ubiE), as in step 7 of module M00117.
Step 8: 5-Methoxy-2-methyl-3-(all-trans-polyprenyl)benzene-1,4-diol => 3-Demethylubiquinol. 5-Methoxy-2-methyl-3-(all-trans-polyprenyl)benzene-1,4-diol + Prephenate + Acceptor <=> 3-Demethylubiquinol + Phenylpyruvate + CO2 + Reduced acceptor (R13441, EC 1.97.1.15). Catalysed by 2-(all-trans-polyprenyl)phenol 6-hydroxylase (prephenate) UbiU: MPHASIOC01_003659; 2-(all-trans-polyprenyl)phenol 6-hydroxylase (prephenate) UbiV: MPHASIOC01_003660.
Step 9: 3-Demethylubiquinol => Ubiquinol. Reaction R12657 (ubiG), as in step 9 of module M00117.

Further reactions
- Phylloquinone => Phylloquinol. Phylloquinone + NADH + H+ <=> Phylloquinol + NAD+ (R03816, EC 1.6.5.2). Catalysed by NAD(P)H dehydrogenase (quinone): MPHASIOC01_003145; NAD(P)H dehydrogenase (quinone): MPHASIOC01_000113; NAD(P)H dehydrogenase (quinone): MPHASIOC01_004911.
- Links 2-Polyprenyl-3-methyl-6-methoxy-1,4-benzoquinone and 2-Polyprenyl-3-methyl-5-hydroxy-6-methoxy-1,4-benzoquinone. 2-Polyprenyl-3-methyl-6-methoxy-1,4-benzoquinone + Reduced acceptor + Oxygen <=> 2-Polyprenyl-3-methyl-5-hydroxy-6-methoxy-1,4-benzoquinone + Acceptor + H2O (R08775, EC 1.14.13.-). Catalysed by 3-demethoxyubiquinol 3-hydroxylase: ubiF.
- Menaquinone => Menaquinol. Menaquinone + H+ + NADH <=> Menaquinol + NAD+ (R02964, EC 1.6.5.2). Catalysed by NAD(P)H dehydrogenase (quinone): MPHASIOC01_003145; NAD(P)H dehydrogenase (quinone): MPHASIOC01_000113; NAD(P)H dehydrogenase (quinone): MPHASIOC01_004911.
- 2-Polyprenyl-6-methoxyphenol + Oxygen <=> 2-Polyprenyl-6-methoxy-1,4-benzoquinone + H2O (R08773, EC 1.14.13.-). Catalysed by 2-octaprenyl-6-methoxyphenol hydroxylase: ubiH.
- 2-Polyprenyl-6-methoxy-1,4-benzoquinone + S-Adenosyl-L-methionine <=> 2-Polyprenyl-3-methyl-6-methoxy-1,4-benzoquinone + S-Adenosyl-L-homocysteine (R08774). Catalysed by demethylmenaquinone methyltransferase / 2-methoxy-6-polyprenyl-1,4-benzoquinol methylase: ubiE.

Other genes on the map
- MPHASIOC01_003658: SCP2 domain-containing protein [K24843]

Modules complete in this genome
- Menaquinone biosynthesis, chorismate (+ polyprenyl-PP) => menaquinol (M00116)
- Ubiquinone biosynthesis, prokaryotes, chorismate (+ polyprenyl-PP) => ubiquinol (M00117)
- Ubiquinone biosynthesis, O2-independent, prokaryotes, chorismate (+ polyprenyl-PP) => ubiquinol (M00989)
